Pathway: Lysine degradation - Candidatus Ponderosibacter sp. Uisw_141_02
KEGG pathway pond00310
Organism: Candidatus Ponderosibacter sp. Uisw_141_02 (Prokaryotes > Bacteria > Alphaproteobacteria > Ponderosibacter)
Projected from a reference pathway through KEGG orthologs, so not all of it need apply to this organism.
Only part of this genome's gene assignments is listed here.
Class: Metabolism > Amino acid metabolism

Reactions:
  Glutarate => Glutaryl-CoA. Glutarate + Succinyl-CoA <=> Glutaryl-CoA + Succinate (R13035, EC 2.8.3.-). Catalysed by glutaryl-CoA transferase: ABXT40_00615.
  Acetoacetyl-CoA => Acetyl-CoA. 2 Acetyl-CoA <=> CoA + Acetoacetyl-CoA (R00238, EC 2.3.1.9). Catalysed by acetyl-CoA C-acetyltransferase: bktB (ABXT40_10090).
  D-Lysine <=> 6-Amino-2-oxohexanoate (R13034). Catalysed by D-lysine oxidase: ABXT40_09545.
  [Dihydrolipoyllysine-residue succinyltransferase] S-glutaryldihydrolipoyllysine => Glutaryl-CoA. Glutaryl-CoA + Enzyme N6-(dihydrolipoyl)lysine <=> CoA + [Dihydrolipoyllysine-residue succinyltransferase] S-glutaryldihydrolipoyllysine (R02571, EC 2.3.1.61). Catalysed by 2-oxoglutarate dehydrogenase E2 component (dihydrolipoamide succinyltransferase): odhB (ABXT40_10990).
  Enzyme N6-(dihydrolipoyl)lysine => Enzyme N6-(lipoyl)lysine. Enzyme N6-(dihydrolipoyl)lysine + NAD+ <=> Enzyme N6-(lipoyl)lysine + NADH + H+ (R07618, EC 1.8.1.4). Catalysed by dihydrolipoyl dehydrogenase: lpdA (ABXT40_05040), lpdA (ABXT40_10985).
